MapMan bin: Cytoskeleton organisation > microfilament network > actin polymerisation > Arp2/3 actin polymerization initiation complex > component ArpC2
Species: Lolium perenne
Database: MapMan bin assignment (PLAZA 5.0)
Identifier: 20.2.2.1.4
Parent bin: Cytoskeleton organisation > microfilament network > actin polymerisation > Arp2/3 actin polymerization initiation complex

Genes assigned to this bin (2):
- V3.Lp_chr3_0G14054
- V3.Lp_chr2_0G17830
